FMN biosynthesis in Pseudomonas syringae pv. coryli

Class: Cofactor biosynthesis. Proteins placed by automatic annotation (unreviewed entries).

Sub-pathway: FMN from riboflavin (ATP route)
Step 1 of 1: riboflavin kinase (EC 2.7.1.26); FAD synthase (EC 2.7.7.2). Genes: ALO75_01816 (A0A0P9NFR3)
  riboflavin + ATP = FMN + ADP + H(+) [RHEA:14357]
  FMN + ATP + H(+) = FAD + diphosphate [RHEA:17237]
